A KEGG organism pathway
Organism: Paucilactobacillus oligofermentans (Prokaryotes > Bacteria > Bacilli > Paucilactobacillus)
Derived from the reference map by orthology, which does not show that the pathway is active here.

[Genes]
LACOL_0794: Putative phage DNA polymerase III alpha subunit [K02342; EC 2.7.7.7]
LACOL_1358: DNA polymerase III epsilon subunit [K02342; EC 2.7.7.7]
LACOL_0968: DNA polymerase III subunit alpha [K02337; EC 2.7.7.7]
LACOL_1067: DNA polymerase subunit III PolC-type [K03763; EC 2.7.7.7]
LACOL_1422: DNA polymerase III subunits gamma and tau [K02343; EC 2.7.7.7]
LACOL_1416: DNA-directed DNA polymerase III delta prime subunit [K02341; EC 2.7.7.7]
LACOL_1137: DNA polymerase III delta subunit [K02340; EC 2.7.7.7]
dnaN (LACOL_0002): DNA polymerase subunit beta III DnaN [K02338; EC 2.7.7.7]
LACOL_0014: Replicative DNA helicase

This pathway is DNA replication - Paucilactobacillus oligofermentans.
KEGG pathway lol03030
Class: Genetic Information Processing > Replication and repair
